L-lysine biosynthesis via AAA pathway in Amycolatopsis rhizosphaerae

Class: Amino-acid biosynthesis. Proteins placed by automatic annotation (unreviewed entries).

Sub-pathway: L-lysine from L-alpha-aminoadipate (fungal route)
Step 3 of 3: saccharopine dehydrogenase (NAD(+), L-lysine-forming) (EC 1.5.1.7). Genes: FNH05_28025 (A0A558B5V5)
  L-saccharopine + NAD(+) + H2O = L-lysine + 2-oxoglutarate + NADH + H(+) [RHEA:12440]
